# Mismatch repair - Zygotorulaspora mrakii
KEGG pathway zmk03430
Organism: Zygotorulaspora mrakii (Eukaryotes > Fungi > Ascomycetes > Saccharomycetes)
The steps and any description are KEGG's general ones. This genome's genes are matched to them by orthology.
Only part of this genome's gene assignments is listed here.
Class: Genetic Information Processing > Replication and repair

DNA mismatch repair (MMR) is a highly conserved biological pathway that plays a key role in maintaining genomic stability. MMR corrects DNA mismatches generated during DNA replication, thereby preventing mutations from becoming permanent in dividing cells. MMR also suppresses homologous recombination and was recently shown to play a role in DNA damage signaling. Defects in MMR are associated with genome-wide instability, predisposition to certain types of cancer including HNPCC, resistance to certain chemotherapeutic agents, and abnormalities in meiosis and sterility in mammalian systems. The Escherichia coli MMR pathway has been extensively studied and is well characterized. In E. coli, the mismatch-activated MutS-MutL-ATP complex licenses MutH to incise the nearest unmethylated GATC sequence. UvrD and an exonuclease generate a gap. This gap is filled by pol III and DNA ligase. The GATC sites are then methylated by Dam. Several human MMR proteins have been identified based on their homology to E. coli MMR proteins. These include human homologs of MutS and MutL. Although E. coli MutS and MutL proteins are homodimers, human MutS and MutL homologs are heterodimers. The role of hemimethylated dGATC sites as a signal for strand discrimination is not conserved from E. coli to human. Human MMR is presumed to be nick-directed in vivo, and is thought to discriminate daughter and template strands using a strand-specific nick.

Genes:
* HG535_0D01370: uncharacterized protein [K02327; EC 2.7.7.7]
* HG535_0B03570: uncharacterized protein [K03504]
* HG535_0H01080: uncharacterized protein [K03657; EC 5.6.2.4]
* HG535_0E05090: uncharacterized protein [K10747; EC 6.5.1.1, 6.5.1.6, 6.5.1.7]
